Target: A6HDI0
Organism: Rattus norvegicus (translated from human by orthology)
Identifier: A6HDI0

Regulation collected from pathway and interaction resources:
1. A6HYH3 activates A6HDI0 [SPIKE; PMID 12702667]
2. E2f4 regulates transcription of A6HDI0 [HTRIdb; PMID 17531812]